Biotin biosynthesis in Pontiella sulfatireligans

Class: Cofactor biosynthesis. Proteins placed by automatic annotation (unreviewed entries).

Sub-pathway: 7,8-diaminononanoate from 8-amino-7-oxononanoate (SAM route)
Step 1 of 1: adenosylmethionine--8-amino-7-oxononanoate transaminase (EC 2.6.1.62). Genes: bioA (SCARR_04145, A0A6C2US26)
  (8S)-8-amino-7-oxononanoate + S-adenosyl-L-methionine = S-adenosyl-4-methylsulfanyl-2-oxobutanoate + (7R,8S)-7,8-diammoniononanoate [RHEA:16861]

Sub-pathway: biotin from 7,8-diaminononanoate
Step 1 of 2: dethiobiotin synthase (EC 6.3.3.3). Genes: bioD1 (SCARR_04140, A0A6C2UPR7)
  (7R,8S)-7,8-diammoniononanoate + CO2 + ATP = (4R,5S)-dethiobiotin + ADP + phosphate + 3 H(+) [RHEA:15805]
Step 2 of 2: biotin synthase (EC 2.8.1.6). Genes: bioB_1 (SCARR_03166, A0A6C2UP62), bioB_3 (SCARR_04473, A0A6C2UQ23)
  (4R,5S)-dethiobiotin + (sulfur carrier)-SH + 2 reduced [2Fe-2S]-[ferredoxin] + 2 S-adenosyl-L-methionine = (sulfur carrier)-H + biotin + 2 5'-deoxyadenosine + 2 L-methionine + 2 oxidized [2Fe-2S]-[ferredoxin] [RHEA:22060]

Not placed at a step:
Member: 8-amino-7-oxononanoate synthase (EC 2.3.1.47). Genes: bioF (SCARR_04134, A0A6C2UQ45)
  6-carboxyhexanoyl-[ACP] + L-alanine + H(+) = (8S)-8-amino-7-oxononanoate + holo-[ACP] + CO2 [RHEA:42288]
